Organism: Geosporobacter ferrireducens. Proteins placed by automatic annotation (unreviewed entries).

Sub-pathway: glycine from L-serine
Step 1 of 1: glycine hydroxymethyltransferase (EC 2.1.2.1). Genes: glyA (Gferi_26720, A0A1D8GPK0)
  (6R)-5,10-methylene-5,6,7,8-tetrahydrofolate + glycine + H2O = (6S)-5,6,7,8-tetrahydrofolate + L-serine [RHEA:15481]

Pathway: glycine biosynthesis (amino-acid biosynthesis) in Geosporobacter ferrireducens.
